One subsystem of 16bestgem Fucus serratus MALE, a genome-scale metabolic model of Fucus serratus: 3 reactions and 17 genes.

1. Acetyl-CoA:carbon-dioxide ligase (ADP-forming)
   ATP + acetyl-CoA + hydrogencarbonate => ADP + phosphate + malonyl-CoA + H+  (cytosol)
   Genes: (F_serratus_M_contig115_1265_1) or (F_serratus_M_contig757_18824_1) or (F_serratus_M_contig103_338_1) or (F_serratus_M_contig462_13973_1) or (F_serratus_M_contig5185_15177_1) or (F_serratus_M_contig115_1266_1 and F_serratus_M_contig115_1265_1) or (F_serratus_M_contig103_337_1) or (F_serratus_M_contig103_336_1)

2. malonyl-ACP:[acyl-carrier-protein] transferase
   malonyl-CoA + a soluble [acyl-carrier protein] => CoA + a malonyl-[acp]  (cytosol)
   Genes: F_serratus_M_contig116_1320_1

3. Acyl-[acyl-carrier-protein]:malonyl-[acyl-carrier-protein]
   an acetyl-[acp] + a malonyl-[acp] + H+ => a soluble [acyl-carrier protein] + an acetoacetyl-[acp] + CO2  (cytosol)
   Genes: (F_serratus_M_contig299_9653_1) or (F_serratus_M_contig2064_6309_1) or (F_serratus_M_contig336_10756_1) or (F_serratus_M_contig299_9653_1 and F_serratus_M_contig2064_6309_1) or (F_serratus_M_contig336_10758_1) or (F_serratus_M_contig113_1159_1) or (F_serratus_M_contig2064_6310_1) or (F_serratus_M_contig16_3969_1) or (F_serratus_M_contig2036_6183_1)

Genes: F_serratus_M_contig299_9653_1, F_serratus_M_contig2064_6309_1, F_serratus_M_contig336_10756_1, F_serratus_M_contig336_10758_1, F_serratus_M_contig113_1159_1, F_serratus_M_contig2064_6310_1, F_serratus_M_contig16_3969_1, F_serratus_M_contig2036_6183_1, F_serratus_M_contig115_1265_1, F_serratus_M_contig757_18824_1, F_serratus_M_contig103_338_1, F_serratus_M_contig462_13973_1, F_serratus_M_contig5185_15177_1, F_serratus_M_contig115_1266_1, F_serratus_M_contig103_337_1, F_serratus_M_contig103_336_1, F_serratus_M_contig116_1320_1

Subsystem: PWY66-429